Carbohydrate-active enzymes of one genome, by CAZy family (locus or protein name [GenBank protein]).
Glycoside Hydrolases (GH) in 5 proteins; GlycosylTransferases (GT) in 5 proteins; Carbohydrate-Binding Modules (CBM) in 7 proteins

GH23
  KD994_00210 [QUK90617.1]
GH23+CBM50+CBM50
  KD994_03105 [QUK90224.1]
GH57
  KD994_00755 [QUK90714.1]
  KD994_01770 [QUK90885.1]
GH63
  KD994_04610 [QUK90487.1]
GT26
  KD994_01405 [QUK90822.1]
GT28
  KD994_02595 (MurG) [QUK91028.1]
GT51
  KD994_03530 [QUK90294.1]
GT119
  KD994_02475 (RodA) [QUK91010.1]
  KD994_01915 (FtsW) [QUK90911.1]
CBM50
  KD994_00205 [QUK90616.1]
  KD994_03535 [QUK91082.1]
  KD994_00795 [QUK90722.1]
  KD994_01310 [QUK90807.1]
CBM50+CBM50
  KD994_04290 [QUK90433.1]
  KD994_02190 [QUK90961.1]

Name of this entry: Treponema pallidum MD22xe.